One subsystem of AGORA2 Achromobacter xylosoxidans ERR2221246, a genome-scale metabolic model of Achromobacter xylosoxidans ERR2221246, version 2.01: 13 reactions and 13 genes.

1. 3,4-Dihydroxy-2-butanone-4-phosphate synthase, EC 4.1.99.12
   D-ribulose 5-phosphate(2-) → 3,4-dihydroxy-2-butanone 4-phosphate + Formate + H+  (cytosol)
   Genes: (ERR2221246.contigs.RAST.CDS.2776 or ERR2221246.contigs.RAST.CDS.461) and ERR2221246.contigs.RAST.CDS.2776

2. riboflavin synthase, EC 2.5.1.9
   4-(1-D-Ribitylamino)-5-aminouracil + 3,4-dihydroxy-2-butanone 4-phosphate → 6,7-Dimethyl-8-(1-D-ribityl)lumazine + 2 H2O + phosphate  (cytosol)
   Genes: ERR2221246.contigs.RAST.CDS.2775

3. riboflavin synthase, EC 2.5.1.9
   2 6,7-Dimethyl-8-(1-D-ribityl)lumazine → 4-(1-D-Ribitylamino)-5-aminouracil + Riboflavin  (cytosol)
   Genes: ERR2221246.contigs.RAST.CDS.216

4. Riboflavin Kinase, EC 2.7.1.26
   ATP + Riboflavin → ADP + FMN + H+  (cytosol)
   Genes: ERR2221246.contigs.RAST.CDS.5382 and ERR2221246.contigs.RAST.CDS.5382

5. FMN Adenylyltransferase, EC 2.7.7.2
   ATP + FMN + H+ → FAD + Diphosphate  (cytosol)
   Genes: ERR2221246.contigs.RAST.CDS.5382 and ERR2221246.contigs.RAST.CDS.5382

6. FMN reductase, EC 1.5.1.29
   FMN + H+ + NADH → Reduced FMN + NAD+  (cytosol)
   Genes: ERR2221246.contigs.RAST.CDS.6306 or ERR2221246.contigs.RAST.CDS.1622

7. Ferroxidase, EC 1.16.3.1
   4 Fe2+ + 4 H+ + O2 → 4 Fe3+ + 2 H2O  (cytosol)
   Genes: ERR2221246.contigs.RAST.CDS.6004 or ERR2221246.contigs.RAST.CDS.3927

8. GTP cyclohydrolase II, EC 3.5.4.25
   GTP + 3 H2O → 2,5-Diamino-6-hydroxy-4-(5-phosphoribosylamino)-pyrimidine + Formate + 2 H+ + Diphosphate  (cytosol)
   Genes: ERR2221246.contigs.RAST.CDS.2776

9. diaminohydroxyphosphoribosylaminopyrimidine deaminase, EC 3.5.4.26
   2,5-Diamino-6-hydroxy-4-(5-phosphoribosylamino)-pyrimidine + H2O + H+ → 5-Amino-6-(5-phosphoribosylamino)uracil + Ammonium  (cytosol)
   Genes: ERR2221246.contigs.RAST.CDS.2113 and ERR2221246.contigs.RAST.CDS.2113

10. 5-amino-6-(5-phosphoribosylamino)uracil reductase, EC 1.1.1.193
   5-Amino-6-(5-phosphoribosylamino)uracil + H+ + NADPH → 5-Amino-6-(5-phosphoribitylamino)uracil + NADP+  (cytosol)
   Genes: ERR2221246.contigs.RAST.CDS.2113

11. pyrimidine phosphatase, EC 3.1.3.-
   5-Amino-6-(5-phosphoribitylamino)uracil + H2O → 4-(1-D-Ribitylamino)-5-aminouracil + phosphate  (cytosol)

12. GTP diphosphokinase, EC 2.7.6.5
   ATP + GTP → AMP + Guanosine 3-diphosphate 5-triphosphate + H+  (cytosol)
   Genes: ERR2221246.contigs.RAST.CDS.4192 or ERR2221246.contigs.RAST.CDS.3885

13. 5-Nucleotidase (dTMP), EC 3.1.3.35, 3.1.3.5, 3.1.3.89
   H2O + NMN → phosphate + N-Ribosylnicotinamide  (cytosol)
   Genes: ERR2221246.contigs.RAST.CDS.3402

Subsystem: Vitamin B2 metabolism